# Protein processing in endoplasmic reticulum - Rubrivivax benzoatilyticus
KEGG pathway rbn04141
Organism: Rubrivivax benzoatilyticus (Prokaryotes > Bacteria > Betaproteobacteria > Rubrivivax)
The steps and any description are KEGG's general ones. This genome's genes are matched to them by orthology.
Class: Genetic Information Processing > Folding, sorting and degradation

## Genes
* RBXJA2T_14451: heat shock protein 90 [K04079]
* RBXJA2T_02095: HSP20 family protein [K13993]
* RBXJA2T_02100: heat shock protein Hsp20 [K13993]
* RBXJA2T_02105: heat shock protein Hsp20 [K13993]
